Gluconeogenesis in Lawsonia intracellularis PHE/MN1-00

Class: Carbohydrate biosynthesis. Proteins placed by automatic annotation (unreviewed entries).

Member: pyruvate, water dikinase (EC 2.7.9.2). Genes: ppsA (LI0025, Q1MSE4)
  pyruvate + ATP + H2O = phosphoenolpyruvate + AMP + phosphate + 2 H(+) [RHEA:11364]
